Organism: Saccharopolyspora elongata. Proteins placed by automatic annotation (unreviewed entries).

Member: beta-ketoacyl-[acyl-carrier-protein] synthase III (EC 2.3.1.180). Genes: fabH (E1288_40130, A0A4R4Y2Q1), fabH (E1288_22100, A0A4R4YSY7)
  malonyl-[ACP] + acetyl-CoA + H(+) = 3-oxobutanoyl-[ACP] + CO2 + CoA [RHEA:12080]
Member: 3-oxoacyl-[acyl-carrier-protein] reductase (EC 1.1.1.100). Genes: fabG (E1288_24970, A0A4R4YGZ6)
  a (3R)-hydroxyacyl-[ACP] + NADP(+) = a 3-oxoacyl-[ACP] + NADPH + H(+) [RHEA:17397]
Member: beta-ketoacyl-[acyl-carrier-protein] synthase I (EC 2.3.1.41); beta-ketoacyl-[acyl-carrier-protein] synthase II (EC 2.3.1.179). Genes: E1288_40140 (A0A4R4Y0J7), E1288_22090 (A0A4R4YV41)
  a fatty acyl-[ACP] + malonyl-[ACP] + H(+) = a 3-oxoacyl-[ACP] + holo-[ACP] + CO2 [RHEA:22836]
  (9Z)-hexadecenoyl-[ACP] + malonyl-[ACP] + H(+) = 3-oxo-(11Z)-octadecenoyl-[ACP] + holo-[ACP] + CO2 [RHEA:55040]
Other members. Genes: E1288_44615 (A0A4R4XSN1), E1288_33700 (A0A4R4Y9K7), acpP (E1288_22095, A0A4R4YST7), E1288_34215 (A0A4V6PDN9)

Pathway: fatty acid biosynthesis (lipid metabolism) in Saccharopolyspora elongata.
